One subsystem of Gut microbiome atlas model msp_0717, a genome-scale metabolic model of unclassified Ruminococcus (metagenomic species pangenome msp_0717): 22 reactions.
The model file names no subsystems; reactions are grouped by the subsystem or pathway that their identifiers have in BiGG, VMH, KEGG or MetaCyc, so a group may be only a fragment of its pathway.

reaction | equation | compartment | EC | gene rule | PMID
Acetate:CoA ligase (AMP-forming) | ATP + CoA + Acetate + H+ -> PPi + AMP + Acetyl-CoA | cytosol | 6.2.1.1 | - | -
GTP:oxaloacetate carboxy-lyase (transphosphorylating) | Oxaloacetate + GTP + H+ -> CO2 + GDP + Phosphoenolpyruvate | cytosol | 4.1.1.32 | - | -
ATP:pyruvate O2-phosphotransferase | ADP + Phosphoenolpyruvate -> ATP + Pyruvate | cytosol | 2.7.1.40 | - | -
pyruvate:thiamin diphosphate acetaldehydetransferase | Pyruvate + TPP + H+ -> CO2 + 2-Hydroxyethyl-ThPP | cytosol | 1.2.4.1, 2.2.1.6, 4.1.1.1 | - | -
(S)-Lactate:NAD+ oxidoreductase | NADH + Pyruvate + H+ -> NAD + L-Lactate | cytosol | 1.1.1.27 | - | -
pyruvate:ferredoxin 2-oxidoreductase (CoA-acetylating) | CoA + Pyruvate + 2 Oxidizedferredoxin -> CO2 + Acetyl-CoA + 2 H+ + 2 Reducedferredoxin | cytosol | 1.2.7.1 | - | -
2-Phospho-D-glycerate hydro-lyase | 2-Phospho-D-glycerate <-> H2O + Phosphoenolpyruvate | cytosol | 4.2.1.11 | - | -
ITP:oxaloacetate carboxy-lyase (transphosphorylating) | Oxaloacetate + H+ + ITP -> CO2 + Phosphoenolpyruvate + IDP | cytosol | 4.1.1.32 | - | -
Ethanol:NAD+ oxidoreductase | NAD + Ethanol <-> NADH + H+ + Acetaldehyde | cytosol | 1.1.1.1, 1.1.1.71 | - | -
alpha-D-Glucose 1-phosphate 1,6-phosphomutase | Glucose-1-phosphate <-> D-glucose-6-phosphate | cytosol | 5.4.2.2, 5.4.2.5 | - | -
alpha-D-Glucose 6-phosphate ketol-isomerase | D-glucose-6-phosphate <-> beta-D-Glucose 6-phosphate | cytosol | 5.1.3.15, 5.3.1.9 | - | -
beta-D-Glucose 6-phosphate ketol-isomerase | beta-D-Glucose 6-phosphate <-> D-fructose-6-phosphate | cytosol | 5.3.1.9 | - | -
D-Glyceraldehyde-3-phosphate ketol-isomerase | Glyceraldehyde3-phosphate <-> Glycerone-phosphate | cytosol | 5.3.1.1 | - | -
ATP:3-phospho-D-glycerate 1-phosphotransferase | ADP + 1,3-Bisphospho-D-glycerate -> ATP + H+ + 3-Phosphoglycerate | cytosol | 2.7.2.3 | - | -
2-Phospho-D-glycerate 2,3-phosphomutase | 2-Phospho-D-glycerate <-> 3-Phosphoglycerate | cytosol | 5.4.2.1, 5.4.2.4 | - | -
alpha-D-Glucose 1-epimerase | D-Glucose <-> beta-D-Glucose | cytosol | 5.1.3.3 | - | -
ATP:D-glucose 6-phosphotransferase | ATP + beta-D-Glucose -> ADP + beta-D-Glucose 6-phosphate | cytosol | 2.7.1.1, 2.7.1.2 | - | -
Protein-N(pai)-phosphohistidine:sugar N(pai)-phosphotransferase | D-Glucose + H+ + Protein N-pros-phosphohistidine -> D-glucose-6-phosphate + Protein histidine | cytosol | 2.7.1.69 | - | -
Protein-N(pai)-phosphohistidine:sugar N(pai)-phosphotransferase | H+ + Salicin + Protein N-pros-phosphohistidine -> Salicin-6P + Protein histidine | cytosol | 2.7.1.69 | - | -
Salicin 6-phosphate glucohydrolase | H2O + Salicin-6P -> beta-D-Glucose 6-phosphate + Saligenin | cytosol | 3.2.1.86 | - | -
Protein-N(pai)-phosphohistidine:sugar N(pai)-phosphotransferase | H+ + Ursin + Protein N-pros-phosphohistidine -> Arbutin-6P + Protein histidine | cytosol | 2.7.1.69 | - | -
Arbutin 6-phosphate glucohydrolase | H2O + Arbutin-6P -> Quinol + beta-D-Glucose 6-phosphate | cytosol | 3.2.1.86 | - | -

Subsystem: Glycolysis / Gluconeogenesis